A KEGG organism pathway
Organism: Cyphomyrmex costatus (Eukaryotes > Animals > Insects > Hymenoptera)
Genes are placed on KEGG's reference pathway by orthology. The organism may not use every step.
Only part of this genome's gene assignments is listed here.

Reactions
* O-Phosphoseryl-tRNA(Sec) + Selenophosphoric acid => L-Selenocysteinyl-tRNA(Sec). O-Phosphoseryl-tRNA(Sec) + Selenophosphoric acid + H2O <=> L-Selenocysteinyl-tRNA(Sec) + 2 Orthophosphate (R08224, EC 2.9.1.2). Catalysed by O-phospho-L-seryl-tRNASec:L-selenocysteinyl-tRNA synthase: SecS (108780766).
* Se-Methyl-L-selenocysteine => Methaneselenol. Se-Methyl-L-selenocysteine + H2O <=> Pyruvate + Ammonia + Methaneselenol (R09366, EC 4.4.1.1, 4.4.1.13). Catalysed by kynurenine---oxoglutarate transaminase / cysteine-S-conjugate beta-lyase / glutamine---phenylpyruvate transaminase: Kyat (108779600); cystathionine gamma-lyase: Cth (108781832).
* Se-Methyl-L-selenocysteine => Methylselenopyruvate. Se-Methyl-L-selenocysteine + 4-Methylthio-2-oxobutanoic acid <=> Methylselenopyruvate + L-Methionine (R09373, EC 2.6.1.-). Catalysed by kynurenine---oxoglutarate transaminase / cysteine-S-conjugate beta-lyase / glutamine---phenylpyruvate transaminase: Kyat.
* L-Selenocystathionine => Selenohomocysteine. L-Selenocystathionine + H2O <=> Selenohomocysteine + Ammonia + Pyruvate (R04941, EC 4.4.1.13). Catalysed by kynurenine---oxoglutarate transaminase / cysteine-S-conjugate beta-lyase / glutamine---phenylpyruvate transaminase: Kyat.
* L-Selenomethionine => Methaneselenol. L-Selenomethionine + H2O <=> Methaneselenol + Ammonia + 2-Oxobutanoate (R04770, EC 4.4.1.1). Catalysed by cystathionine gamma-lyase: Cth.
* L-Selenomethionine => Selenomethionyl-tRNA(Met). ATP + L-Selenomethionine + tRNA(Met) <=> AMP + Diphosphate + Selenomethionyl-tRNA(Met) (R04773, EC 6.1.1.10). Catalysed by methionyl-tRNA synthetase: MetRS (108773657).
* Selenite => Hydrogen selenide. Hydrogen selenide + 3 NADP+ + 3 H2O <=> Selenite + 3 NADPH + 5 H+ (R03596, EC 1.8.1.9). Catalysed by thioredoxin reductase (NADPH): Trxr1 (108775150).
* Methylselenic acid => Methaneselenol. 2 NADPH + 2 H+ + Methylselenic acid <=> 2 NADP+ + 2 H2O + Methaneselenol (R09372, EC 1.8.1.9). Catalysed by thioredoxin reductase (NADPH): Trxr1.

The pathway described above: Selenocompound metabolism - Cyphomyrmex costatus
KEGG pathway ccoa00450
Class: Metabolism > Metabolism of other amino acids
